UMP biosynthesis via de novo pathway in Aciduliprofundum boonei T469

Class: Pyrimidine metabolism. Proteins placed by automatic annotation (unreviewed entries).

Sub-pathway: (S)-dihydroorotate from bicarbonate
Step 2 of 3: aspartate carbamoyltransferase (EC 2.1.3.2). Genes: pyrB (Aboo_1121, B5IFK3)
  carbamoyl phosphate + L-aspartate = N-carbamoyl-L-aspartate + phosphate + H(+) [RHEA:20013]
Step 3 of 3: dihydroorotase (EC 3.5.2.3). Genes: pyrC (Aboo_1448, B5ICY3)
  (S)-dihydroorotate + H2O = N-carbamoyl-L-aspartate + H(+) [RHEA:24296]

Sub-pathway: UMP from orotate
Step 1 of 2: orotate phosphoribosyltransferase (EC 2.4.2.10). Genes: pyrE (Aboo_1170, D3TA50)
  orotidine 5'-phosphate + diphosphate = orotate + 5-phospho-alpha-D-ribose 1-diphosphate [RHEA:10380]
Step 2 of 2: orotidine-5'-phosphate decarboxylase (EC 4.1.1.23). Genes: pyrF (Aboo_1139, B5IFL9)
  orotidine 5'-phosphate + H(+) = UMP + CO2 [RHEA:11596]

Not placed at a step:
Member. Genes: pyrD (Aboo_0832, B5IAK1)
  (S)-dihydroorotate + A = orotate + AH2 [RHEA:18073]
Other members. Genes: pyrK (Aboo_0831, B5IAK2)
